L-histidine biosynthesis in Actinophytocola xanthii

Class: Amino-acid biosynthesis. Proteins placed by automatic annotation (unreviewed entries).

Sub-pathway: L-histidine from 5-phospho-alpha-D-ribose 1-diphosphate
Step 1 of 9: ATP phosphoribosyltransferase (EC 2.4.2.17). Genes: hisG (BU204_08120, A0A1Q8CUT3)
  1-(5-phospho-beta-D-ribosyl)-ATP + diphosphate = 5-phospho-alpha-D-ribose 1-diphosphate + ATP [RHEA:18473]
Step 2 of 9: phosphoribosyl-ATP diphosphatase (EC 3.6.1.31). Genes: hisE (BU204_08125, A0A1Q8CUQ4)
  1-(5-phospho-beta-D-ribosyl)-ATP + H2O = 1-(5-phospho-beta-D-ribosyl)-5'-AMP + diphosphate + H(+) [RHEA:22828]
Step 3 of 9: phosphoribosyl-AMP cyclohydrolase (EC 3.5.4.19); phosphoribosyl-ATP diphosphatase (EC 3.6.1.31). Genes: hisI (BU204_18415, A0A1Q8CP39)
  1-(5-phospho-beta-D-ribosyl)-5'-AMP + H2O = 1-(5-phospho-beta-D-ribosyl)-5-[(5-phospho-beta-D-ribosylamino)methylideneamino]imidazole-4-carboxamide [RHEA:20049]
  1-(5-phospho-beta-D-ribosyl)-ATP + H2O = 1-(5-phospho-beta-D-ribosyl)-5'-AMP + diphosphate + H(+) [RHEA:22828]
Step 4 of 9: 1-(5-phosphoribosyl)-5-[(5-phosphoribosylamino)methylideneamino]imidazole-4-carboxamide isomerase (EC 5.3.1.16). Genes: hisA (BU204_18390, A0A1Q8CP46)
  1-(5-phospho-beta-D-ribosyl)-5-[(5-phospho-beta-D-ribosylamino)methylideneamino]imidazole-4-carboxamide = 5-[(5-phospho-1-deoxy-D-ribulos-1-ylimino)methylamino]-1-(5-phospho-beta-D-ribosyl)imidazole-4-carboxamide [RHEA:15469]
Step 5 of 9: imidazole glycerol-phosphate synthase (EC 4.3.2.10). Genes: hisF (BU204_18410, A0A1Q8CP30)
  5-[(5-phospho-1-deoxy-D-ribulos-1-ylimino)methylamino]-1-(5-phospho-beta-D-ribosyl)imidazole-4-carboxamide + L-glutamine = D-erythro-1-(imidazol-4-yl)glycerol 3-phosphate + 5-amino-1-(5-phospho-beta-D-ribosyl)imidazole-4-carboxamide + L-glutamate + H(+) [RHEA:24793]
Step 5 of 9: imidazole glycerol-phosphate synthase (EC 4.3.2.10); glutaminase (EC 3.5.1.2). Genes: hisH (BU204_18385, A0A1Q8CP44)
  5-[(5-phospho-1-deoxy-D-ribulos-1-ylimino)methylamino]-1-(5-phospho-beta-D-ribosyl)imidazole-4-carboxamide + L-glutamine = D-erythro-1-(imidazol-4-yl)glycerol 3-phosphate + 5-amino-1-(5-phospho-beta-D-ribosyl)imidazole-4-carboxamide + L-glutamate + H(+) [RHEA:24793]
  L-glutamine + H2O = L-glutamate + NH4(+) [RHEA:15889]
Step 6 of 9: imidazoleglycerol-phosphate dehydratase (EC 4.2.1.19). Genes: hisB (BU204_18365, A0A1Q8CP56)
  D-erythro-1-(imidazol-4-yl)glycerol 3-phosphate = 3-(imidazol-4-yl)-2-oxopropyl phosphate + H2O [RHEA:11040]
Step 7 of 9: histidinol-phosphate transaminase (EC 2.6.1.9). Genes: hisC (BU204_18360, A0A1Q8CP31)
  L-histidinol phosphate + 2-oxoglutarate = 3-(imidazol-4-yl)-2-oxopropyl phosphate + L-glutamate [RHEA:23744]
Step 8 of 9: histidinol-phosphatase (EC 3.1.3.15). Genes: BU204_37295 (A0A1Q8BT07)
  L-histidinol phosphate + H2O = L-histidinol + phosphate [RHEA:14465]
Step 9 of 9: histidinol dehydrogenase (EC 1.1.1.23). Genes: hisD (BU204_18355, A0A1Q8CP26)
  L-histidinol + 2 NAD(+) + H2O = L-histidine + 2 NADH + 3 H(+) [RHEA:20641]

Not placed at a step:
Other members. Genes: BU204_05605 (A0A1Q8CVQ9)
